Pathway: Exopolysaccharide biosynthesis - Paraburkholderia graminis
KEGG pathway pgp00543
Organism: Paraburkholderia graminis (Prokaryotes > Bacteria > Betaproteobacteria > Paraburkholderia)
Genes are placed on KEGG's reference pathway by orthology. The organism may not use every step.
Class: Metabolism > Glycan biosynthesis and metabolism

Extracellular polysaccharides or exopolysaccharides (EPS) are diverse macromolecules synthesized by microorganisms and secreted into the surrounding environment. Major parts of biofilms for bacterial communities are formed by exopolysaccharides, such as colonic acid, alginate, Psl polysaccharide, poly-N-acetyl-glucosamine and vibrio polysaccharide. Other examples of EPSs include amylovoran and stewartan in plant-pathogenic bacteria, as well as industrially used xanthan.

## Genes
CUJ91_03045: colanic acid biosynthesis glycosyltransferase WcaI [K03208]
CUJ91_03055: putative colanic acid biosynthesis acetyltransferase [K03818; EC 2.3.1.-]
cysE (CUJ91_11295): serine O-acetyltransferase [K00640; EC 2.3.1.30]
CUJ91_28390: serine acetyltransferase [K00640; EC 2.3.1.30]
CUJ91_03130: hypothetical protein [K13658; EC 2.4.1.251]
